Regulon: Glyma.15G257700 targets
Species: Glycine max
Database: PlantRegMap
Method: promoter motif matches that lie in conserved elements or pass the FunTFBS conservation filter

Targets with a functional binding site (FunTFBS) (89):
Glyma.01G059900, Glyma.01G103100, Glyma.01G154500, Glyma.01G164000, Glyma.01G174700, Glyma.01G175700, Glyma.01G180400, Glyma.01G184000, Glyma.02G012700, Glyma.02G030100, Glyma.02G070600, Glyma.02G245700, Glyma.03G103000, Glyma.04G032700, Glyma.04G069300, Glyma.04G071800, Glyma.04G250700, Glyma.04G251700, Glyma.04G252400, Glyma.05G020900, Glyma.05G188300, Glyma.05G200800, Glyma.05G225700, Glyma.06G032600, Glyma.06G070700,
Glyma.07G011100, Glyma.07G051300, Glyma.08G079600, Glyma.08G139300, Glyma.08G146400, Glyma.08G324700, Glyma.09G112300, Glyma.09G183100, Glyma.09G243300, Glyma.09G259000, Glyma.10G013300, Glyma.10G067800, Glyma.10G224500, Glyma.11G023300, Glyma.11G027800, Glyma.11G066800, Glyma.11G068000, Glyma.11G124500, Glyma.11G181800, Glyma.12G134700, Glyma.12G227000, Glyma.13G082600, Glyma.13G106000, Glyma.13G272600, Glyma.13G290500,
Glyma.13G361200, Glyma.14G011100, Glyma.14G140400, Glyma.14G153000, Glyma.14G156700, Glyma.14G205700, Glyma.14G215800, Glyma.15G036000, Glyma.15G051700, Glyma.15G077900, Glyma.15G170200, Glyma.16G001000, Glyma.16G118200, Glyma.16G150000, Glyma.16G152100, Glyma.16G203300, Glyma.17G001700, Glyma.17G009000, Glyma.17G017300, Glyma.17G046500, Glyma.17G053400, Glyma.17G067800, Glyma.17G103100, Glyma.17G122100, Glyma.18G002200,
Glyma.18G057100, Glyma.18G058100, Glyma.18G090500, Glyma.18G123400, Glyma.18G213200, Glyma.19G082000, Glyma.19G091100, Glyma.19G097000, Glyma.20G062500, Glyma.20G069300, Glyma.20G125600, Glyma.20G177200, Glyma.20G189400, Glyma.20G202200

Targets with a motif in a conserved element (457):
Glyma.01G045100, Glyma.01G078700, Glyma.01G090100, Glyma.01G149500, Glyma.01G188900, Glyma.01G194800, Glyma.01G207600, Glyma.01G208700, Glyma.01G208800, Glyma.01G212900, Glyma.01G217100, Glyma.01G219000, Glyma.01G235800, Glyma.02G025200, Glyma.02G074600, Glyma.02G085500, Glyma.02G089400, Glyma.02G094800, Glyma.02G143100, Glyma.02G144200, Glyma.02G146900, Glyma.02G176400, Glyma.02G185700, Glyma.02G192700, Glyma.02G197900,
Glyma.02G199400, Glyma.02G202200, Glyma.02G228800, Glyma.02G247300, Glyma.02G266400, Glyma.03G003800, Glyma.03G019700, Glyma.03G036000, Glyma.03G046400, Glyma.03G060000, Glyma.03G065800, Glyma.03G076700, Glyma.03G102700, Glyma.03G103800, Glyma.03G108200, Glyma.03G134300, Glyma.03G135700, Glyma.03G138600, Glyma.03G156500, Glyma.03G185100, Glyma.03G209400, Glyma.03G226700, Glyma.03G230900, Glyma.03G245000, Glyma.03G255600,
Glyma.03G259000, Glyma.04G007700, Glyma.04G026800, Glyma.04G027200, Glyma.04G029200, Glyma.04G046500, Glyma.04G088000, Glyma.04G094400, Glyma.04G114300, Glyma.04G135200, Glyma.04G149600, Glyma.04G154900, Glyma.04G168700, Glyma.04G180900, Glyma.04G200100, Glyma.04G215300, Glyma.04G218900, Glyma.04G222000, Glyma.04G223400, Glyma.04G229600, Glyma.04G254400, Glyma.05G000700, Glyma.05G020000, Glyma.05G047300, Glyma.05G051200,
Glyma.05G054500, Glyma.05G081300, Glyma.05G091100, Glyma.05G159200, Glyma.05G181600, Glyma.05G199300, Glyma.05G207000, Glyma.05G207100, Glyma.06G007500, Glyma.06G015500, Glyma.06G026700, Glyma.06G033300, Glyma.06G047200, Glyma.06G057800, Glyma.06G064400, Glyma.06G076200, Glyma.06G083400, Glyma.06G089800, Glyma.06G092700, Glyma.06G135100, Glyma.06G143400, Glyma.06G144300, Glyma.06G150900, Glyma.06G151000, Glyma.06G165200,
Glyma.06G165500, Glyma.06G165800, Glyma.06G178700, Glyma.06G186200, Glyma.06G206600, Glyma.06G209300, Glyma.06G225200, Glyma.06G234200, Glyma.06G239700, Glyma.06G240100, Glyma.06G289800, Glyma.06G290200, Glyma.06G291600, Glyma.06G295300, Glyma.07G001100, Glyma.07G005200, Glyma.07G034600, Glyma.07G037400, Glyma.07G040000, Glyma.07G081600, Glyma.07G084900, Glyma.07G085600, Glyma.07G099100, Glyma.07G116200, Glyma.07G121000,
Glyma.07G121100, Glyma.07G165600, Glyma.07G179500, Glyma.07G189000, Glyma.07G202500, Glyma.07G212100, Glyma.07G226100, Glyma.07G232400, Glyma.07G234300, Glyma.07G264800, Glyma.08G061700, Glyma.08G069400, Glyma.08G107200, Glyma.08G117000, Glyma.08G136100, Glyma.08G155900, Glyma.08G164300, Glyma.08G227600, Glyma.08G237100, Glyma.08G239500, Glyma.08G258400, Glyma.08G265600, Glyma.08G271700, Glyma.08G289300, Glyma.08G298800,
Glyma.08G322500, Glyma.08G333700, Glyma.08G340600, Glyma.08G346300, Glyma.08G355600, Glyma.08G366800, Glyma.09G004700, Glyma.09G049000, Glyma.09G052000, Glyma.09G055500, Glyma.09G089500, Glyma.09G143900, Glyma.09G149700, Glyma.09G166900, Glyma.09G169400, Glyma.10G009800, Glyma.10G011500, Glyma.10G011800, Glyma.10G027000, Glyma.10G035700, Glyma.10G038800, Glyma.10G057800, Glyma.10G074500, Glyma.10G079400, Glyma.10G082000,
Glyma.10G097700, Glyma.10G107600, Glyma.10G112600, Glyma.10G124500, Glyma.10G125000, Glyma.10G143900, Glyma.10G163100, Glyma.10G181800, Glyma.10G185000, Glyma.10G188500, Glyma.10G207500, Glyma.10G216400, Glyma.10G225400, Glyma.10G242300, Glyma.10G251200, Glyma.10G279400, Glyma.11G011100, Glyma.11G015900, Glyma.11G053300, Glyma.11G068200, Glyma.11G070800, Glyma.11G089400, Glyma.11G098100, Glyma.11G128300, Glyma.11G153700,
Glyma.11G156100, Glyma.11G165000, Glyma.11G171400, Glyma.11G171700, Glyma.11G182300, Glyma.11G200100, Glyma.11G204200, Glyma.11G211300, Glyma.11G226300, Glyma.11G228700, Glyma.11G248000, Glyma.12G010300, Glyma.12G023400, Glyma.12G036700, Glyma.12G063100, Glyma.12G066700, Glyma.12G110400, Glyma.12G116800, Glyma.12G128600, Glyma.12G129700, Glyma.12G133100, Glyma.12G135700, Glyma.12G136000, Glyma.12G156500, Glyma.12G156700,
Glyma.12G160200, Glyma.12G162700, Glyma.12G170600, Glyma.12G174700, Glyma.12G179900, Glyma.12G180800, Glyma.12G183800, Glyma.12G187800, Glyma.12G190900, Glyma.12G192700, Glyma.12G193100, Glyma.12G194800, Glyma.12G195300, Glyma.12G206300, Glyma.12G206400, Glyma.12G214400, Glyma.13G011200, Glyma.13G011300, Glyma.13G012000, Glyma.13G012100, Glyma.13G013200, Glyma.13G013300, Glyma.13G013400, Glyma.13G014000, Glyma.13G014300,
Glyma.13G014800, Glyma.13G014900, Glyma.13G015100, Glyma.13G015200, Glyma.13G015300, Glyma.13G015400, Glyma.13G015600, Glyma.13G015800, Glyma.13G015900, Glyma.13G016000, Glyma.13G016100, Glyma.13G016200, Glyma.13G016300, Glyma.13G016500, Glyma.13G016600, Glyma.13G016800, Glyma.13G016900, Glyma.13G017000, Glyma.13G017100, Glyma.13G017200, Glyma.13G017300, Glyma.13G017400, Glyma.13G017500, Glyma.13G017600, Glyma.13G017700,
Glyma.13G017800, Glyma.13G017900, Glyma.13G018000, Glyma.13G018200, Glyma.13G018300, Glyma.13G018400, Glyma.13G018500, Glyma.13G018600, Glyma.13G018800, Glyma.13G018900, Glyma.13G019000, Glyma.13G019100, Glyma.13G019200, Glyma.13G019300, Glyma.13G019500, Glyma.13G019600, Glyma.13G019700, Glyma.13G019800, Glyma.13G020200, Glyma.13G020500, Glyma.13G020600, Glyma.13G020700, Glyma.13G021000, Glyma.13G021100, Glyma.13G021300,
Glyma.13G021400, Glyma.13G021800, Glyma.13G021900, Glyma.13G022100, Glyma.13G022200, Glyma.13G022300, Glyma.13G022400, Glyma.13G022600, Glyma.13G022700, Glyma.13G022800, Glyma.13G022900, Glyma.13G023000, Glyma.13G023100, Glyma.13G023400, Glyma.13G023500, Glyma.13G024100, Glyma.13G024200, Glyma.13G024300, Glyma.13G061100, Glyma.13G083300, Glyma.13G122100, Glyma.13G122300, Glyma.13G126500, Glyma.13G235400, Glyma.13G253400,
Glyma.13G258600, Glyma.13G276400, Glyma.13G309600, Glyma.13G313400, Glyma.13G315500, Glyma.13G320000, Glyma.13G332700, Glyma.13G347400, Glyma.13G352100, Glyma.13G358500, Glyma.13G358700, Glyma.13G359400, Glyma.14G035200, Glyma.14G054100, Glyma.14G068900, Glyma.14G092400, Glyma.14G104300, Glyma.14G107700, Glyma.14G142900, Glyma.14G166500, Glyma.14G195900, Glyma.14G219700, Glyma.15G022500, Glyma.15G026600, Glyma.15G041500,
Glyma.15G061500, Glyma.15G076800, Glyma.15G088500, Glyma.15G095800, Glyma.15G111000, Glyma.15G120100, Glyma.15G132500, Glyma.15G197100, Glyma.15G208000, Glyma.15G234500, Glyma.15G263000, Glyma.15G265100, Glyma.15G272600, Glyma.15G272900, Glyma.15G273600, Glyma.15G274000, Glyma.16G006700, Glyma.16G010300, Glyma.16G017400, Glyma.16G025000, Glyma.16G042900, Glyma.16G052400, Glyma.16G053400, Glyma.16G068700, Glyma.16G085600,
Glyma.16G119300, Glyma.16G179800, Glyma.16G186900, Glyma.16G196200, Glyma.16G219000, Glyma.17G003500, Glyma.17G009200, Glyma.17G015400, Glyma.17G053500, Glyma.17G082500, Glyma.17G083100, Glyma.17G090300, Glyma.17G090900, Glyma.17G103800, Glyma.17G104200, Glyma.17G115700, Glyma.17G116600, Glyma.17G129100, Glyma.17G135800, Glyma.17G136900, Glyma.17G159400, Glyma.17G167800, Glyma.17G169700, Glyma.17G191000, Glyma.17G212100,
Glyma.17G255000, Glyma.17G258700, Glyma.18G009200, Glyma.18G055200, Glyma.18G062600, Glyma.18G076100, Glyma.18G117700, Glyma.18G133200, Glyma.18G135000, Glyma.18G157600, Glyma.18G165200, Glyma.18G199900, Glyma.18G248600, Glyma.18G299600, Glyma.19G000700, Glyma.19G001600, Glyma.19G026100, Glyma.19G060100, Glyma.19G080000, Glyma.19G103700, Glyma.19G139000, Glyma.19G140400, Glyma.19G144200, Glyma.19G158800, Glyma.19G158900,
Glyma.19G160500, Glyma.19G171700, Glyma.19G177500, Glyma.19G185600, Glyma.19G213200, Glyma.19G223700, Glyma.19G238900, Glyma.19G257700, Glyma.19G260900, Glyma.20G013400, Glyma.20G020600, Glyma.20G020700, Glyma.20G041500, Glyma.20G069700, Glyma.20G090300, Glyma.20G093700, Glyma.20G094400, Glyma.20G106900, Glyma.20G110300, Glyma.20G129300, Glyma.20G142400, Glyma.20G156300, Glyma.20G159200, Glyma.20G175500, Glyma.20G183400,
Glyma.20G205400, Glyma.20G214800, Glyma.20G224300, Glyma.20G225700, Glyma.20G234100, Glyma.U015800, Glyma.U039600
